# Nutrient uptake > metal homeostasis > iron > regulation > iron-binding sensor (HRZ/BRUTUS)

Organism: Brachypodium distachyon
Source: MapMan bin assignment (PLAZA 5.0)

Genes assigned to this bin (2):
- LOC100837379 (zinc finger protein BRUTUS)
- LOC100846815 (zinc finger protein BRUTUS)

Identifier: 25.4.2.1.1
Parent bin: Nutrient uptake > metal homeostasis > iron > regulation
